Organism: Janibacter cremeus. Proteins placed by automatic annotation (unreviewed entries).

Sub-pathway: betaine aldehyde from choline (cytochrome c reductase route)
Step 1 of 1: choline dehydrogenase (EC 1.1.99.1). Genes: BJY20_000047 (A0A852VS32)
  choline + A = betaine aldehyde + AH2 [RHEA:17433]

Pathway: betaine biosynthesis via choline pathway (amine and polyamine biosynthesis) in Janibacter cremeus.
